Organism: Gemmatirosa kalamazoonensis. Proteins placed by automatic annotation (unreviewed entries).

Sub-pathway: agmatine from L-arginine
Step 1 of 1: arginine decarboxylase (EC 4.1.1.19). Genes: speA (J421_3647, W0RJD6)
  L-arginine + H(+) = agmatine + CO2 [RHEA:17641]

Pathway: agmatine biosynthesis (amine and polyamine biosynthesis) in Gemmatirosa kalamazoonensis.
